Organism: Pontibacillus halophilus JSM 076056 = DSM 19796. Proteins placed by automatic annotation (unreviewed entries).

Member: ribonucleoside-diphosphate reductase (EC 1.17.4.1). Genes: N781_14510 (A0A0A5GMW0), N781_14505 (A0A0A5I9Q3)
  a 2'-deoxyribonucleoside 5'-diphosphate + [thioredoxin]-disulfide + H2O = a ribonucleoside 5'-diphosphate + [thioredoxin]-dithiol [RHEA:23252]

Pathway: DNA replication (genetic information processing) in Pontibacillus halophilus JSM 076056 = DSM 19796.
